IMP biosynthesis via salvage pathway in Psilopogon haemacephalus

Class: Purine metabolism. Proteins placed by automatic annotation (unreviewed entries).

Sub-pathway: IMP from hypoxanthine
Step 1 of 1: hypoxanthine phosphoribosyltransferase (EC 2.4.2.8). Genes: Hprt1_1 (PSIHAE_R00418, A0A7K9CLL5)
  GMP + diphosphate = guanine + 5-phospho-alpha-D-ribose 1-diphosphate [RHEA:25424]
  IMP + diphosphate = hypoxanthine + 5-phospho-alpha-D-ribose 1-diphosphate [RHEA:17973]

Not placed at a step:
Other members. Genes: Ampd3 (PSIHAE_R11089, A0A7K9BSB0), Ampd1 (PSIHAE_R05886, A0A7K9BU01), Ampd2 (PSIHAE_R02540, A0A7K9CKQ4)
